One subsystem of 2490857.3 (emmamglass/ProbioticsAndWomensHealth), a genome-scale metabolic model of Lautropia dentalis: 39 reactions and 42 genes.
The model file names no subsystems; reactions are grouped by the subsystem or pathway that their identifiers have in BiGG, VMH, KEGG or MetaCyc, so a group may be only a fragment of its pathway.
Gene identifiers with a prefix, such as lmir:NCTC12852_02410, appear to be sequence matches in KEGG and can belong to other species.

- Orotidylic acid + H+ => UMP + CO2 in the cytosol. ODCase (EC 4.1.1.23), encoded by lmir:NCTC12852_02410.
- H2O + UMP => Uridine + Phosphate in the cytosol. Rxnqt-4150 (EC 3.1.3.5), encoded by acel:acsn021_34180 or lmir:NCTC12852_02141 or lmir:NCTC12852_01732 or fpla:A4U99_16375.
- H2O + H+ + Cytidine <=> NH3 + Uridine in the cytosol. Cytidine Deaminase (EC 3.5.4.5), encoded by dau:Daud_2046.
- ATP + H+ + UMP <=> ADP + UDP in the cytosol. Ump Kinase (EC 2.7.4.14, 2.7.4.22, 2.7.4.4), encoded by lmir:NCTC12852_02311 or lmir:NCTC12852_01656.
- H2O + 2 ATP + L-Glutamine + H2CO3 => 2 ADP + Phosphate + L-Glutamate + 2 H+ + Carbamoylphosphate in the cytosol. CARBPSYN-RXN (EC 6.3.5.5), encoded by lmir:NCTC12852_01294 or haxi:HAALTHF_04080n or lmir:NCTC12852_01295.
- L-Aspartate + Carbamoylphosphate => Phosphate + H+ + N-Carbamoyl-L-aspartate in the cytosol. ASPCARBTRANS-RXN (EC 2.1.3.2), encoded by lmir:NCTC12852_02549.
- N-Carbamoyl-L-aspartate + H+ <=> S-Dihydroorotate + H2O in the cytosol. Dihydroorotase (EC 3.5.2.3), encoded by lmir:NCTC12852_02548 or lmir:NCTC12852_00808 or afi:Acife_0448.
- S-Dihydroorotate + Chinone <=> Orotate + Quinol in the cytosol. (S)-dihydroorotate:quinone oxidoreductase (EC 1.3.5.2), encoded by lmir:NCTC12852_01372.
- PPi + H+ + Orotidylic acid <=> PRPP + Orotate in the cytosol. OPRT (EC 2.4.2.10), encoded by lmir:NCTC12852_00368.
- Uracil + PRPP => PPi + H+ + UMP in the cytosol. UMP diphosphorylase (EC 2.4.2.9), encoded by lmir:NCTC12852_02550 or lmir:NCTC12852_01905.
- dCMP + H2O => Deoxycytidine + Phosphate in the cytosol. 5'-Nucleotidase (Dcmp) (EC 3.1.3.-, 3.1.3.5), encoded by acel:acsn021_34180 or lmir:NCTC12852_02141 or lmir:NCTC12852_01732 or fpla:A4U99_16375.
- H2O + H+ + Deoxycytidine <=> NH3 + Deoxyuridine in the cytosol. Deoxycytidine aminohydrolase (EC 3.5.4.14, 3.5.4.5), encoded by dau:Daud_2046.
- ATP + Deoxyuridine <=> ADP + H+ + dUMP in the cytosol. ATP:deoxyuridine 5'-phosphotransferase (EC 2.7.1.21), no gene assigned.
- dUMP + ATP + H+ <=> dUDP + ADP in the cytosol. ATP:dUMP phosphotransferase (EC 2.7.4.4, 2.7.4.9), encoded by lmir:NCTC12852_01918 or pseq:AD006_06540.
- UDP + trdrd <=> H2O + dUDP + trdox in the cytosol. 2'-Deoxyuridine 5'-diphosphate:oxidized-thioredoxin (EC 1.17.4.1), encoded by pzi:CWO85_01355 or lmir:NCTC12852_00678 or lmir:NCTC12852_00679 or lmir:NCTC12852_02500.
- ATP + dUDP <=> ADP + dUTP in the cytosol. Dudp Phosphotransferase (EC 2.7.4.6), encoded by lmir:NCTC12852_01737.
- dCTP + H2O + H+ <=> dUTP + NH3 in the cytosol. Dctp Deaminase (EC 3.5.4.13), encoded by lmir:NCTC12852_01438.
- H2O + dUTP => PPi + 2 H+ + dUMP in the cytosol. Dutp Pyrophosphatase (EC 3.6.1.19, 3.6.1.23), encoded by gct:GC56T3_0826 or lmir:NCTC12852_02029 or lmir:NCTC12852_02247.
- H2O + dUMP => Deoxyuridine + Phosphate in the cytosol. 5'-Nucleotidase (Dump) (EC 3.1.3.5), encoded by acel:acsn021_34180 or lmir:NCTC12852_02141 or lmir:NCTC12852_01732 or fpla:A4U99_16375.
- 5-10-Methylenetetrahydrofolate + dUMP => dTMP + Dihydrofolate in the cytosol. 5,10-Methylenetetrahydrofolate:dUMP C-methyltransferase (EC 2.1.1.45), encoded by lmir:NCTC12852_01450.
- dTMP + ATP + H+ <=> dTDP + ADP in the cytosol. Thymidylate Kinase (EC 2.7.4.12, 2.7.4.13, 2.7.4.9), encoded by lmir:NCTC12852_01918 or pseq:AD006_06540.
- ATP + dTDP <=> ADP + TTP in the cytosol. Dtdp Phosphotransferase (EC 2.7.4.6), encoded by lmir:NCTC12852_01737.
- H2O + dTMP => Thymidine + Phosphate in the cytosol. 5'-nucleotidase (dTMP) (EC 3.1.3.35, 3.1.3.5), encoded by acel:acsn021_34180 or lmir:NCTC12852_02141 or lmir:NCTC12852_01732 or fpla:A4U99_16375.
- NADPH + H+ + trdox <=> NADP + trdrd in the cytosol. Thioredoxin Reductase (Nadph) (EC 1.6.4.5, 1.8.1.9), encoded by ipo:Ilyop_2474 or bgw:VE98_C0001G0482 or hlc:CHINAEXTREME10590 or miu:ABE85_23390 or lmir:NCTC12852_01604 or tsm:ASU32_13775 or mter:4434518_02166.
- CDP + trdrd <=> dCDP + H2O + trdox in the cytosol. 2'-Deoxycytidine diphosphate:oxidized-thioredoxin 2'-oxidoreductase (EC 1.17.4.1), encoded by pzi:CWO85_01355 or lmir:NCTC12852_00678 or lmir:NCTC12852_00679 or lmir:NCTC12852_02500.
- ATP + H+ + dCMP <=> ADP + dCDP in the cytosol. Cytidylate Kinase (EC 2.7.4.14, 2.7.4.25), encoded by lmir:NCTC12852_02311.
- ATP + dCDP <=> ADP + dCTP in the cytosol. Dcdp Phosphotransferase (EC 2.7.4.6), encoded by lmir:NCTC12852_01737.
- H2O + CMP => Cytidine + Phosphate in the cytosol. Cytidine-5'-Monophosphate Phosphohydrolase (EC 3.1.3.5, 3.1.3.91), encoded by acel:acsn021_34180 or lmir:NCTC12852_02141 or lmir:NCTC12852_01732 or fpla:A4U99_16375.
- UppppU + H2O => UTP + H+ + UMP in the cytosol. P1,P4-Bis(5'-Uridyl)-Tetraphosphate Uridylohydrolase (EC 3.6.1.17), encoded by ttn:TTX_1445.
- H2O + CTP + H+ <=> NH3 + UTP in the cytosol. CTP aminohydrolase (EC 3.5.4.13), encoded by lmir:NCTC12852_01438.
- H2O + ATP + L-Glutamine + UTP => ADP + Phosphate + L-Glutamate + CTP + 2 H+ in the cytosol. CTP synthase (EC 6.3.4.2), encoded by lmir:NCTC12852_01531.
- ATP + CDP <=> ADP + CTP in the cytosol. ATP:CDP phosphotransferase (EC 2.7.4.6), encoded by lmir:NCTC12852_01737.
- ATP + NH3 + UTP => ADP + Phosphate + CTP + 2 H+ in the cytosol. Utp:Ammonia Ligase (Adp-Forming) (EC 6.3.4.2), encoded by lmir:NCTC12852_01531.
- ATP + UDP <=> ADP + UTP in the cytosol. ATP:UDP phosphotransferase (EC 2.7.4.6), encoded by lmir:NCTC12852_01737.
- H2O + CMP <=> Cytosine + alpha-D-Ribose 5-phosphate in the cytosol. Cytidine-5'-Monophosphate Phosphoribohydrolase (EC 3.2.2.10), encoded by idt:C5610_04625.
- (2Z)-3-(carbamoylamino)prop-2-eneperoxoic acid + H2O <=> (2Z)-3-aminoprop-2-eneperoxoic acid + H+ + Carbamate in the cytosol. (Z)-3-ureidoacrylate-peracid amidohydrolase (EC 3.5.1.-, 3.5.1.110), encoded by aff:H3L97_02205.
- (2Z)-3-(carbamoylamino)prop-2-enoate + H2O => (2Z)-3-aminoprop-2-enoate + H+ + Carbamate in the cytosol. Ureidoacrylate Amidohydrolase (EC 3.5.1.110), encoded by aff:H3L97_02205.
- ATP + CMP + H+ <=> ADP + CDP in the cytosol. Cytidylate Kinase (EC 2.7.4.14, 2.7.4.25), encoded by lmir:NCTC12852_02311.
- 2'-Deoxy-5-hydroxymethylcytidine-5'-diphosphate + ATP <=> 2'-Deoxy-5-hydroxymethylcytidine-5'-triphosphate + ADP in the cytosol. Atp:2'-Deoxy-5-Hydroxymethylcytidine-5'-Diphosphate Phosphotransferase (EC 2.7.4.6), encoded by lmir:NCTC12852_01737.

Genes: ipo:Ilyop_2474, bgw:VE98_C0001G0482, hlc:CHINAEXTREME10590, miu:ABE85_23390, lmir:NCTC12852_01604, tsm:ASU32_13775, mter:4434518_02166, lmir:NCTC12852_02410, lmir:NCTC12852_01918, pseq:AD006_06540, lmir:NCTC12852_02550, lmir:NCTC12852_01905, lmir:NCTC12852_01294, haxi:HAALTHF_04080n, lmir:NCTC12852_01295, pzi:CWO85_01355, lmir:NCTC12852_00678, lmir:NCTC12852_00679, lmir:NCTC12852_02500, acel:acsn021_34180, lmir:NCTC12852_02141, lmir:NCTC12852_01732, fpla:A4U99_16375, ttn:TTX_1445, lmir:NCTC12852_01438, lmir:NCTC12852_02548, lmir:NCTC12852_00808, afi:Acife_0448, idt:C5610_04625, gct:GC56T3_0826, lmir:NCTC12852_02029, lmir:NCTC12852_02247, aff:H3L97_02205, lmir:NCTC12852_01372, lmir:NCTC12852_02549, lmir:NCTC12852_02311, lmir:NCTC12852_01656, lmir:NCTC12852_00368, lmir:NCTC12852_01531, dau:Daud_2046, lmir:NCTC12852_01450, lmir:NCTC12852_01737

Subsystem: Pyrimidine metabolism